# Thiamine metabolism - Lutimonas zeaxanthinifaciens
KEGG pathway luy00730
Organism: Lutimonas zeaxanthinifaciens (Prokaryotes > Bacteria > Bacteroidota > Lutimonas)
Genes are placed on KEGG's reference pathway by orthology. The organism may not use every step.
Class: Metabolism > Metabolism of cofactors and vitamins

Reactions
- Thiamin monophosphate => Thiamin diphosphate. ATP + Thiamin monophosphate <=> ADP + Thiamin diphosphate (R00617, EC 2.7.4.16). Catalysed by thiamine-monophosphate kinase: thiL (QZH61_02025).
- Thiamin monophosphate => Thiamine. Thiamin monophosphate + H2O <=> Thiamine + Orthophosphate (R02135, EC 3.1.3.100). Catalysed by ribosome biogenesis GTPase / thiamine phosphate phosphatase: rsgA (QZH61_05370), rsgA (QZH61_12920).
- Thiamin diphosphate => Thiamin monophosphate. Thiamin diphosphate + H2O <=> Thiamin monophosphate + Orthophosphate (R00615, EC 3.6.1.-). Catalysed by ribosome biogenesis GTPase / thiamine phosphate phosphatase: rsgA.
- D-Glyceraldehyde 3-phosphate + Pyruvate => 1-Deoxy-D-xylulose 5-phosphate. Pyruvate + D-Glyceraldehyde 3-phosphate <=> 1-Deoxy-D-xylulose 5-phosphate + CO2 (R05636, EC 2.2.1.7). Catalysed by 1-deoxy-D-xylulose-5-phosphate synthase: QZH61_00805.
- [Enzyme]-cysteine + L-Cysteine => [Enzyme]-S-sulfanylcysteine. [Enzyme]-cysteine + L-Cysteine <=> [Enzyme]-S-sulfanylcysteine + L-Alanine (R07460, EC 2.8.1.7). Catalysed by cysteine desulfurase: QZH61_07240.
